Organism: Sphaerochaeta pleomorpha str. Grapes. Proteins placed by automatic annotation (unreviewed entries).

Sub-pathway: isocitrate from oxaloacetate
Step 1 of 2: citrate synthase (unknown stereospecificity) (EC 2.3.3.16); citrate (Si)-synthase (EC 2.3.3.1). Genes: SpiGrapes_0675 (G8QY11)
  oxaloacetate + acetyl-CoA + H2O = citrate + CoA + H(+) [RHEA:16845]
Step 2 of 2: aconitate hydratase (EC 4.2.1.3). Genes: SpiGrapes_0678 (G8QY14)
  citrate = D-threo-isocitrate [RHEA:10336]

Pathway: tricarboxylic acid cycle (carbohydrate metabolism) in Sphaerochaeta pleomorpha str. Grapes.
